A KEGG organism pathway
Organism: Limosilactobacillus oris (Prokaryotes > Bacteria > Bacilli > Limosilactobacillus)
Derived from the reference map by orthology, which does not show that the pathway is active here.

[Reactions]
  Daidzin => Daidzein. Daidzin + H2O <=> Daidzein + beta-D-Glucose (R13051, EC 3.2.1.21). Catalysed by beta-glucosidase: AYI71_03155, AYI71_07145.
  Genistin => Genistein. Genistin + H2O <=> Genistein + beta-D-Glucose (R13052, EC 3.2.1.21). Catalysed by beta-glucosidase: AYI71_03155, AYI71_07145.
  Isoquercitrin => Quercetin. Isoquercitrin + H2O <=> Quercetin + beta-D-Glucose (R13065, EC 3.2.1.21). Catalysed by beta-glucosidase: AYI71_03155, AYI71_07145.
  Naringenin 7-O-beta-D-glucoside => Naringenin. Naringenin 7-O-beta-D-glucoside + H2O <=> Naringenin + beta-D-Glucose (R13081, EC 3.2.1.21). Catalysed by beta-glucosidase: AYI71_03155, AYI71_07145.

This pathway is Degradation of flavonoids - Limosilactobacillus oris.
KEGG pathway lor00946
Class: Metabolism > Biosynthesis of other secondary metabolites
